Tetrahydrofolate biosynthesis in Paraclostridium benzoelyticum

Class: Cofactor biosynthesis. Proteins placed by automatic annotation (unreviewed entries).

Sub-pathway: 2-amino-4-hydroxy-6-hydroxymethyl-7,8-dihydropteridine diphosphate from 7,8-dihydroneopterin triphosphate
Step 3 of 4: dihydroneopterin aldolase (EC 4.1.2.25). Genes: VN21_00315 (A0A0M3DK93)
  7,8-dihydroneopterin = 6-hydroxymethyl-7,8-dihydropterin + glycolaldehyde [RHEA:10540]
Step 4 of 4: 2-amino-4-hydroxy-6-hydroxymethyldihydropteridine diphosphokinase (EC 2.7.6.3). Genes: VN21_00320 (A0A0M3DLH5)
  6-hydroxymethyl-7,8-dihydropterin + ATP = (7,8-dihydropterin-6-yl)methyl diphosphate + AMP + H(+) [RHEA:11412]

Sub-pathway: 7,8-dihydrofolate from 2-amino-4-hydroxy-6-hydroxymethyl-7,8-dihydropteridine diphosphate and 4-aminobenzoate
Step 1 of 2: dihydropteroate synthase (EC 2.5.1.15). Genes: VN21_00310 (A0A0M3DNF6)
  (7,8-dihydropterin-6-yl)methyl diphosphate + 4-aminobenzoate = 7,8-dihydropteroate + diphosphate [RHEA:19949]
